NAD Biosynthesis (SMP0411598)

Organism: Bacteroides coprocola
Category: Metabolite Pathway / Metabolic
Propagated by homology from SMP0000849

Description:
Nicotinamide adenine dinucleotide (NAD) can be biosynthesized from L-aspartic acid. This amino acid reacts with oxygen through an L-aspartate oxidase resulting in a hydrogen ion, hydrogen peroxide and an iminoaspartic acid. The latter compound interacts with dihydroxyacetone phosphate through a quinolinate synthase A, resulting in a phosphate, water, and a quinolic acid. Quinolic acid interacts with phosphoribosyl pyrophosphate and hydrogen ion through a quinolinate phosphoribosyltransferase resulting in pyrophosphate, carbon dioxide and nicotinate beta-D-ribonucleotide. The latter is adenylated through an ATP driven nicotinate-mononucleotide adenylyltransferase releasing a pyrophosphate and resulting in a nicotinic acid adenine dinucleotide. Nicotinic acid adenine dinucleotide is processed through an NAD synthetase, NH3-dependent in two different manners. In the first case, Nicotinic acid adenine dinucleotide interacts with ATP, L-glutamine and water through the enzyme and results in hydrogen ion, AMP, pyrophosphate, L-glutamic acid and NAD. In the second case, Nicotinic acid adenine dinucleotide interacts with ATP and ammonium through the enzyme resulting in a pyrophosphate, AMP, hydrogen ion and NAD. NAD then proceeds to regulate its own pathway by repressing L-aspartate oxidase. As a general rule, most prokaryotes utilize the aspartate de novo pathway, in which the nicotinate moiety of NAD is synthesized from aspartate , while in eukaryotes, the de novo pathway starts with tryptophan.

Compounds and other labels in the diagram:
Ammonium; Aspartate; Dihydroxyacetone phosphate; Iminoaspartic acid; L-Aspartic acid; L-Glutamic acid; L-Glutamine; NAD; nicotinate β-D-ribonucleotide; Nicotinic acid adenine dinucleotide; Phosphoribosyl pyrophosphate; Quinolinic acid